Pyruvate metabolism in Lactobacillus murinus ERR2221126
Subsystem of AGORA2 Lactobacillus murinus ERR2221126, a genome-scale metabolic model of Lactobacillus murinus ERR2221126, version 2.01. It holds 13 reactions and 18 genes.
Reactions are grouped by the subsystem they have in other AGORA2 strains.

reaction | equation | compartment | EC | gene rule | PMID
ACALD: acetaldehyde dehydrogenase (acetylating) | Acetaldehyde + CoA + NAD+ <=> Acetyl-CoA + H+ + NADH | cytoplasm | 1.2.1.10 | ERR2221126.contigs.RAST.CDS.1221 | -
ACCOACL: Acetyl-CoA:carbon-dioxide ligase (ADP-forming) | Acetyl-CoA + Carboxybiotin-carboxyl-carrier protein => Holocarboxylase (biotin covalent bound to Lys residue of apoC) + Malonyl-CoA | cytoplasm | 6.4.1.2 | ERR2221126.contigs.RAST.CDS.68 and ERR2221126.contigs.RAST.CDS.67 | -
PTAr: phosphotransacetylase | Acetyl-CoA + phosphate <=> Acetyl phosphate + CoA | cytoplasm | 2.3.1.8 | ERR2221126.contigs.RAST.CDS.484 | -
ACKr: acetate kinase | Acetate + ATP <=> Acetyl phosphate + ADP | cytoplasm | 2.7.2.1 | ERR2221126.contigs.RAST.CDS.1569 or ERR2221126.contigs.RAST.CDS.1545 or ERR2221126.contigs.RAST.CDS.1258 | -
ACTD: acetoin dehydrogenase | (R)-Acetoin + NAD+ => Diacetyl + H+ + NADH | cytoplasm | 1.1.1.5 | ERR2221126.contigs.RAST.CDS.1764 | -
ALCD19: alcohol dehydrogenase (glycerol) | D-Glyceraldehyde + H+ + NADH <=> Glycerol + NAD+ | cytoplasm | 1.1.1.1 | ERR2221126.contigs.RAST.CDS.1681 or ERR2221126.contigs.RAST.CDS.1425 or ERR2221126.contigs.RAST.CDS.741 or ERR2221126.contigs.RAST.CDS.1221 or ERR2221126.contigs.RAST.CDS.434 | -
D_LACD: D-Lactate dehydrogenase irreversible | 2 Ferricytochrome c + D-lactate => 2 Ferrocytochrome C + 2 H+ + Pyruvate | cytoplasm | 1.1.2.4, 1.1.2.5 | ERR2221126.contigs.RAST.CDS.2122 | -
LDH_D: D-Lactate Dehydrogenase | D-lactate + NAD+ <=> H+ + NADH + Pyruvate | cytoplasm | 1.1.1.28 | ERR2221126.contigs.RAST.CDS.2122 | -
PFL: pyruvate formate lyase | CoA + Pyruvate => Acetyl-CoA + Formate | cytoplasm | 2.3.1.54 | ERR2221126.contigs.RAST.CDS.306 or ERR2221126.contigs.RAST.CDS.305 | -
LDH_D2: D-lactate dehydrogenase | D-lactate + Ubiquinone-8 => Pyruvate + Ubiquinol-8 | cytoplasm | 1.1.2.4 | ERR2221126.contigs.RAST.CDS.2122 | -
L_LACD: L-Lactate dehydrogenase, irreversible | 2 Ferricytochrome c + L-lactate => 2 Ferrocytochrome C + 2 H+ + Pyruvate | cytoplasm | - | ERR2221126.contigs.RAST.CDS.1360 or ERR2221126.contigs.RAST.CDS.1985 or ERR2221126.contigs.RAST.CDS.1153 | -
L_LACD2: L-Lactate dehydrogenase (ubiquinone) | L-lactate + Ubiquinone-8 => Pyruvate + Ubiquinol-8 | cytoplasm | 1.1.2.3 | ERR2221126.contigs.RAST.CDS.1153 or ERR2221126.contigs.RAST.CDS.1985 or ERR2221126.contigs.RAST.CDS.1360 | -
L_LACD3: L-Lactate dehydrogenase (menaquinone) | L-lactate + Menaquinone 8 => Menaquinol 8 + Pyruvate | cytoplasm | 1.1.2.3 | ERR2221126.contigs.RAST.CDS.1360 or ERR2221126.contigs.RAST.CDS.1985 or ERR2221126.contigs.RAST.CDS.1153 | -